7-cyano-7-deazaguanine biosynthesis in Flavobacterium kingsejongi

Class: Purine metabolism. Proteins placed by automatic annotation (unreviewed entries).

Member: 6-carboxytetrahydropterin synthase (EC 4.1.2.50). Genes: FK004_02575 (A0A2S1LK96), FK004_09255 (A0A2S1LP25)
  7,8-dihydroneopterin 3'-triphosphate + H2O = 6-carboxy-5,6,7,8-tetrahydropterin + triphosphate + acetaldehyde + 2 H(+) [RHEA:27966]
Member: 7-carboxy-7-deazaguanine synthase (EC 4.3.99.3). Genes: queE (FK004_08040, A0A2S1LNB9)
  6-carboxy-5,6,7,8-tetrahydropterin + H(+) = 7-carboxy-7-carbaguanine + NH4(+) [RHEA:27974]
